D-Glutamine and D-glutamate metabolism in Tyzzerella nexilis (metagenomic species pangenome msp_0246)
Subsystem of Gut microbiome atlas model msp_0246, a genome-scale metabolic model of Tyzzerella nexilis (metagenomic species pangenome msp_0246). It holds 4 reactions.
The model file names no subsystems; reactions are grouped by the subsystem or pathway that their identifiers have in BiGG, VMH, KEGG or MetaCyc, so a group may be only a fragment of its pathway.

1. L-Glutamate racemase, EC 5.1.1.3
   L-Glutamate <-> D-Glutamate  (cytosol)

2. UDP-N-acetylmuramoyl-L-alanine:D-glutamate ligase(ADP-forming), EC 6.3.2.9
   ATP + D-Glutamate + UDP-N-acetylmuramoyl-L-alanine -> ADP + Phosphate + H+ + UDP-N-acetylmuramoyl-L-alanyl-D-glutamate  (cytosol)

3. D-Glutamine amidohydrolase, EC 3.5.1.2, 3.5.1.35, 3.5.1.38
   H2O + D-Glutamine -> NH3 + D-Glutamate  (cytosol)

4. UDP-N-acetylmuramate:L-alanine ligase (ADP-forming), EC 6.3.2.8
   ATP + L-Alanine + UDP-MurNAc -> ADP + Phosphate + H+ + UDP-N-acetylmuramoyl-L-alanine  (cytosol)